Protein homeostasis > ubiquitin-proteasome system > ubiquitin-fold protein conjugation > ubiquitin conjugation (ubiquitylation) > ubiquitin-ligase E3 activities > HECT-type E3 ligase activities
Oropetium thomaeum, MapMan bin assignment (PLAZA 5.0)

Identifier: 19.2.2.1.4.1
Parent bin: Protein homeostasis > ubiquitin-proteasome system > ubiquitin-fold protein conjugation > ubiquitin conjugation (ubiquitylation) > ubiquitin-ligase E3 activities
Child terms with annotated genes: Protein homeostasis > ubiquitin-proteasome system > ubiquitin-fold protein conjugation > ubiquitin conjugation (ubiquitylation) > ubiquitin-ligase E3 activities > HECT-type E3 ligase activities > monomeric E3 ubiquitin ligase (HECT) (8)

Protein homeostasis > ubiquitin-proteasome system > ubiquitin-fold protein conjugation > ubiquitin conjugation (ubiquitylation) > ubiquitin-ligase E3 activities > HECT-type E3 ligase activities > monomeric E3 ubiquitin ligase (HECT) (8):
Ot_Chr2_gn32270, Ot_Chr4_g08180, Ot_Chr5_g03018, Ot_Chr5_g15380, Ot_Chr10_g26468, Ot_Chr2_g05531, Ot_Chr5_g04858, Ot_Chr6_g26178
